Ribosome 50S subunit in Oceanisphaera profunda SM1222

Genome GCF_002157895.1 (Gammaproteobacteria); 33 of 33 orthologous groups present.

- RplA, Ribosomal protein L1 (COG0081): CBP31_RS05965 (WP_087035433.1, 233 aa)
- RplB, Ribosomal protein L2 (COG0090): CBP31_RS08835 (WP_087036454.1, 274 aa)
- RplC, Ribosomal protein L3 (COG0087): CBP31_RS08820 (WP_087036447.1, 212 aa)
- RplD, Ribosomal protein L4 (COG0088): CBP31_RS08825 (WP_087036450.1, 201 aa)
- RplE, Ribosomal protein L5 (COG0094): CBP31_RS08880 (WP_087036468.1, 179 aa)
- RplF, Ribosomal protein L6P/L9E (COG0097): CBP31_RS08895 (WP_087036474.1, 177 aa)
- RplI, Ribosomal protein L9 (COG0359): CBP31_RS10420 (WP_087037046.1, 149 aa)
- RplJ, Ribosomal protein L10 (COG0244): CBP31_RS05960 (WP_087035431.1, 168 aa)
- RplK, Ribosomal protein L11 (COG0080): CBP31_RS05970 (WP_087035435.1, 142 aa)
- RplL, Ribosomal protein L7/L12 (COG0222): CBP31_RS05955 (WP_087035429.1, 120 aa)
- RplM, Ribosomal protein L13 (COG0102): CBP31_RS09710 (WP_087036787.1, 142 aa)
- RplN, Ribosomal protein L14 (COG0093): CBP31_RS08870 (WP_087036464.1, 122 aa)
- RplO, Ribosomal protein L15 (COG0200): CBP31_RS08915 (WP_087036480.1, 144 aa)
- RplP, Ribosomal protein L16/L10AE (COG0197): CBP31_RS08855 (WP_086964535.1, 137 aa)
- RplQ, Ribosomal protein L17 (COG0203): CBP31_RS08950 (WP_087036490.1, 130 aa)
- RplR, Ribosomal protein L18 (COG0256): CBP31_RS08900 (WP_087036476.1, 117 aa)
- RplS, Ribosomal protein L19 (COG0335): CBP31_RS10270 (WP_087036980.1, 126 aa)
- RplT, Ribosomal protein L20 (COG0292): CBP31_RS00150 (WP_087034321.1, 119 aa)
- RplU, Ribosomal protein L21 (COG0261): CBP31_RS11065 (WP_087037262.1, 103 aa)
- RplV, Ribosomal protein L22 (COG0091): CBP31_RS08845 (WP_086964533.1, 110 aa)
- RplW, Ribosomal protein L23 (COG0089): CBP31_RS08830 (WP_087036452.1, 100 aa)
- RplX, Ribosomal protein L24 (COG0198): CBP31_RS08875 (WP_087036466.1, 105 aa)
- RplY, Ribosomal protein L25 (general stress protein Ctc) (COG1825): CBP31_RS00660 (WP_087034408.1, 95 aa)
- RpmA, Ribosomal protein L27 (COG0211): CBP31_RS11070 (WP_086963814.1, 85 aa)
- RpmB, Ribosomal protein L28 (COG0227): CBP31_RS08380 (WP_087036287.1, 78 aa)
- RpmC, Ribosomal protein L29 (COG0255): CBP31_RS08860 (WP_087036459.1, 63 aa)
- RpmD, Ribosomal protein L30/L7E (COG1841): CBP31_RS08910 (WP_086964546.1, 60 aa)
- RpmE, Ribosomal protein L31 (COG0254): CBP31_RS06465 (WP_087035600.1, 71 aa)
- RpmF, Ribosomal protein L32 (COG0333): CBP31_RS15175 (WP_087038487.1, 56 aa)
- RpmG, Ribosomal protein L33 (COG0267): CBP31_RS08385 (WP_087036289.1, 55 aa)
- RpmH, Ribosomal protein L34 (COG0230): CBP31_RS07215 (WP_087035869.1, 44 aa)
- RpmI, Ribosomal protein L35 (COG0291): CBP31_RS00155 (WP_087034322.1, 64 aa)
- RpmJ, Ribosomal protein L36 (COG0257): CBP31_RS08925 (WP_086964549.1, 37 aa)
